MapMan bin: External stimuli response > pathogen > defense mechanisms > systemic acquired resistance (SAR) > regulatory protein (NPR1)
Species: Setaria viridis
Database: MapMan bin assignment (PLAZA 5.0)
Identifier: 26.9.3.1.1
Parent bin: External stimuli response > pathogen > defense mechanisms > systemic acquired resistance (SAR)

Genes assigned to this bin (1):
- LOC117858780 (BTB/POZ domain and ankyrin repeat-containing protein NPR1)
